# Protein modification > targeting peptide maturation > endomembrane system > gamma secretase complex

Organism: Olea europaea
Source: MapMan bin assignment (PLAZA 5.0)

Protein modification > targeting peptide maturation > endomembrane system > gamma secretase complex > catalytic component PS (2):
- Oeu023031.1
- Oeu044872.1

Protein modification > targeting peptide maturation > endomembrane system > gamma secretase complex > component NCT (1):
- Oeu030291.2

Protein modification > targeting peptide maturation > endomembrane system > gamma secretase complex > component PEN2 (2):
Oeu004242.1, Oeu050125.1

Protein modification > targeting peptide maturation > endomembrane system > gamma secretase complex > component APH1 (1):
Oeu011639.1

Identifier: 18.11.1.5
Parent bin: Protein modification > targeting peptide maturation > endomembrane system
Child terms with annotated genes: Protein modification > targeting peptide maturation > endomembrane system > gamma secretase complex > catalytic component PS (2); Protein modification > targeting peptide maturation > endomembrane system > gamma secretase complex > component NCT (1); Protein modification > targeting peptide maturation > endomembrane system > gamma secretase complex > component PEN2 (2); Protein modification > targeting peptide maturation > endomembrane system > gamma secretase complex > component APH1 (1)
